Urea cycle in Dipodomys ordii

Class: Nitrogen metabolism. Proteins placed by automatic annotation (unreviewed entries).

Sub-pathway: L-citrulline from L-ornithine and carbamoyl phosphate
Step 1 of 1: ornithine carbamoyltransferase (EC 2.1.3.3). Genes: Otc (A0A1S3G0L8)
  carbamoyl phosphate + L-ornithine = L-citrulline + phosphate + H(+) [RHEA:19513]

Sub-pathway: (N(omega)-L-arginino)succinate from L-aspartate and L-citrulline
Step 1 of 1: argininosuccinate synthase (EC 6.3.4.5). Genes: Ass1 (A0A1S3FK24)
  L-citrulline + L-aspartate + ATP = 2-(N(omega)-L-arginino)succinate + AMP + diphosphate + H(+) [RHEA:10932]

Sub-pathway: L-arginine and fumarate from (N(omega)-L-arginino)succinate
Step 1 of 1: argininosuccinate lyase (EC 4.3.2.1). Genes: Asl (A0A1S3GJ02)
  2-(N(omega)-L-arginino)succinate = fumarate + L-arginine [RHEA:24020]

Sub-pathway: L-ornithine and urea from L-arginine
Step 1 of 1: arginase (EC 3.5.3.1). Genes: Arg2 (A0A1S3F7R9), Arg1 (A0A1S3G0D3)
  L-arginine + H2O = urea + L-ornithine [RHEA:20569]
